UMP biosynthesis via salvage pathway in Agrococcus jejuensis

Class: Pyrimidine metabolism. Proteins placed by automatic annotation (unreviewed entries).

Sub-pathway: UMP from uracil
Step 1 of 1: uracil phosphoribosyltransferase (EC 2.4.2.9). Genes: upp (SAMN04489720_2185, A0A1G8ETN1)
  UMP + diphosphate = 5-phospho-alpha-D-ribose 1-diphosphate + uracil [RHEA:13017]
